MapMan bin: Photosynthesis > calvin cycle > fructose 1,6-bisphosphate aldolase
Species: Dioscorea dumetorum
Database: MapMan bin assignment (PLAZA 5.0)
Identifier: 1.2.5
Parent bin: Photosynthesis > calvin cycle

Genes assigned to this bin (4):
DDU281G0003, DDU494G0007, DDU512G0270, DDU556G0516
